One subsystem of EMBL GEMs Halomonas halodenitrificans DSM 735, a genome-scale metabolic model of Halomonas halodenitrificans DSM 735: 20 reactions and 22 genes.
The model file names no subsystems; reactions are grouped by the subsystem or pathway that their identifiers have in BiGG, VMH, KEGG or MetaCyc, so a group may be only a fragment of its pathway.

1. Adenylosuccinate synthase, EC 6.3.4.4
   L-Aspartate + GTP + IMP → N6-(1,2-Dicarboxyethyl)-AMP + GDP + 2 H+ + Phosphate  (cytosol)
   Genes: WP_027961923.1

2. Adenylsuccinate lyase, EC 4.3.2.2
   N6-(1,2-Dicarboxyethyl)-AMP ⇌ AMP + Fumarate  (cytosol)
   Genes: WP_027961644.1

3. Adenylosuccinate lyase, EC 4.3.2.2
   (S)-2-[5-Amino-1-(5-phospho-D-ribosyl)imidazole-4-carboxamido]succinate ⇌ 5-Amino-1-(5-Phospho-D-ribosyl)imidazole-4-carboxamide + Fumarate  (cytosol)
   Genes: WP_027961644.1

4. Phosphoribosylaminoimidazolecarboxamide formyltransferase, EC 2.1.2.3
   10-Formyltetrahydrofolate + 5-Amino-1-(5-Phospho-D-ribosyl)imidazole-4-carboxamide ⇌ 5-Formamido-1-(5-phospho-D-ribosyl)imidazole-4-carboxamide + 5,6,7,8-Tetrahydrofolate  (cytosol)
   Genes: WP_027962813.1

5. IMP cyclohydrolase, EC 3.5.4.10
   H2O + IMP ⇌ 5-Formamido-1-(5-phospho-D-ribosyl)imidazole-4-carboxamide  (cytosol)
   Genes: WP_027962813.1

6. Phosphoribosylglycinamide formyltransferase, EC 2.1.2.2
   10-Formyltetrahydrofolate + N1-(5-Phospho-D-ribosyl)glycinamide ⇌ N2-Formyl-N1-(5-phospho-D-ribosyl)glycinamide + H+ + 5,6,7,8-Tetrahydrofolate  (cytosol)
   Genes: WP_027960902.1 or WP_084286530.1

7. Phosphoribosylformylglycinamidine synthase, EC 6.3.5.3
   ATP + N2-Formyl-N1-(5-phospho-D-ribosyl)glycinamide + L-Glutamine + H2O → ADP + 2-(Formamido)-N1-(5-phospho-D-ribosyl)acetamidine + L-Glutamate + H+ + Phosphate  (cytosol)
   Genes: WP_027961780.1 or WP_027962307.1

8. Phosphoribosylaminoimidazole synthase, EC 6.3.3.1
   ATP + 2-(Formamido)-N1-(5-phospho-D-ribosyl)acetamidine → ADP + 5-amino-1-(5-phospho-D-ribosyl)imidazole + 2 H+ + Phosphate  (cytosol)
   Genes: WP_027960903.1

9. Aspartate carbamoyltransferase, EC 2.1.3.2
   L-Aspartate + Carbamoyl phosphate → N-Carbamoyl-L-aspartate + H+ + Phosphate  (cytosol)
   Genes: WP_027960554.1

10. Dihydroorotase, EC 3.5.2.3
   (S)-Dihydroorotate + H2O ⇌ N-Carbamoyl-L-aspartate + H+  (cytosol)
   Genes: WP_027960554.1 or WP_027962892.1

11. CTP synthase (glutamine), EC 6.3.4.2
   ATP + L-Glutamine + H2O + UTP → ADP + CTP + L-Glutamate + 2 H+ + Phosphate  (cytosol)
   Genes: WP_027960289.1

12. Dihydoorotic acid dehydrogenase  irreversible, EC 1.3.99.11
   (S)-Dihydroorotate + O2 → Hydrogen peroxide + Orotate  (cytosol)
   Genes: WP_027961662.1

13. Orotate phosphoribosyltransferase, EC 2.4.2.10
   Orotidine 5'-phosphate + Diphosphate ⇌ Orotate + 5-Phospho-alpha-D-ribose 1-diphosphate  (cytosol)
   Genes: WP_027962645.1

14. Glutamine phosphoribosyldiphosphate amidotransferase, EC 2.4.2.14
   L-Glutamine + H2O + 5-Phospho-alpha-D-ribose 1-diphosphate → L-Glutamate + Diphosphate + 5-Phospho-beta-D-ribosylamine  (cytosol)
   Genes: WP_027962083.1

15. Phosphoribosylglycinamide synthase, EC 6.3.4.13
   ATP + Glycine + 5-Phospho-beta-D-ribosylamine ⇌ ADP + N1-(5-Phospho-D-ribosyl)glycinamide + H+ + Phosphate  (cytosol)
   Genes: WP_027960164.1

16. GAR transformylase-T, EC 2.1.2.-
   ATP + Formate + N1-(5-Phospho-D-ribosyl)glycinamide → ADP + N2-Formyl-N1-(5-phospho-D-ribosyl)glycinamide + H+ + Phosphate  (cytosol)
   Genes: WP_084286532.1

17. IMP dehydrogenase, EC 1.1.1.205
   H2O + IMP + NAD+ → H+ + NADH + Xanthosine 5'-phosphate  (cytosol)
   Genes: WP_027960249.1 or WP_027961544.1

18. GMP synthase, EC 6.3.5.2
   ATP + L-Glutamine + H2O + Xanthosine 5'-phosphate → AMP + L-Glutamate + GMP + 2 H+ + Diphosphate  (cytosol)
   Genes: WP_027960248.1

19. Orotidine-5'-phosphate decarboxylase, EC 4.1.1.23
   H+ + Orotidine 5'-phosphate → CO2 + UMP  (cytosol)
   Genes: WP_027961433.1

20. Phosphoribosylaminoimidazolesuccinocarboxamide synthase, EC 6.3.2.6
   5-amino-1-(5-phospho-D-ribosyl)imidazole-4-carboxylate + L-Aspartate + ATP → (S)-2-[5-Amino-1-(5-phospho-D-ribosyl)imidazole-4-carboxamido]succinate + ADP + H+ + Phosphate  (cytosol)
   Genes: WP_027960232.1 or WP_027961858.1

Subsystem: Purine and Pyrimidine Biosynthesis